# Vancomycin resistance - Leuconostoc pseudomesenteroides
KEGG pathway lpse01502
Organism: Leuconostoc pseudomesenteroides (Prokaryotes > Bacteria > Bacilli > Leuconostoc)
The steps and any description are KEGG's general ones. This genome's genes are matched to them by orthology.
Class: Human Diseases > Drug resistance: antimicrobial

Vancomycin (VCM) is a glycopeptide antibiotic agent that inhibits the synthesis of peptidolgycan in the production of bacterial cell walls. It is active in most Gram-positive bacteria and acts by binding to the D-Ala-D-Ala C-terminus of pentapeptide, thus blocking the addition of subunits to the peptidoglycan backbone. The resistance to VCM was first described among enterococci in the late 1980s in Europe. Subsequently, vancomycin-resistant enteococci (VRE) have been observed in many countries. The genes encoding resistance are carried on plasmids that can tranfer themselves from cell to cell and on tranponsons that can jump from plamids to the chromosome. Up to now, at least six resistance operon types are characterized, namely VanA, VanB, VanC, VanD, VanE and VanG. The VanA and VanB operons are detected on plasmids or in the chromosome, whereas the rest are found in the chromosome. In addition, Streptomyces, which is non-pathogenic, non-glycopeptide-producing actinomycete, also shows high-level resistance to VCM. In Streptomyces, novel genes (vanK and vanJ) are characterized with no counterparts found in the resistance clusters of pathogenic bacteria. The expression of vancomycin resistance pathway is induced by the VanS-VanR two component system, and D-Ala-D-Lac or D-Ala-D-Ser dipsipeptides are formed in place of D-Ala-D-Ala dipeptide. Thus, VCM cannot bind to pentadepsipeptide[D-Lac] or pentadepsipeptide[D-Ser]. The D-Ala-D-Lac variation shows high levels of resistance to VCM, especially in VanA type, wheras the D-Ala-D-Ser variation shows low levels of resistance. The modified pepidoglycan can interact with cross-linking enzymes (PBPs), thus cell wall is successfully formed.

Genes:
* FGL85_00845: D-alanine--D-alanine ligase [K01921; EC 6.3.2.4]
* alr (FGL85_04505): alanine racemase [K01775; EC 5.1.1.1]
* alr (FGL85_03630): alanine racemase [K01775; EC 5.1.1.1]
* alr (FGL85_02865): alanine racemase [K01775; EC 5.1.1.1]
* FGL85_04680: UDP-N-acetylmuramoyl-tripeptide--D-alanyl-D-alanine ligase [K01929; EC 6.3.2.10]
* FGL85_09930: phospho-N-acetylmuramoyl-pentapeptide-transferase [K01000; EC 2.7.8.13]
* murG (FGL85_09920): undecaprenyldiphospho-muramoylpentapeptide beta-N-acetylglucosaminyltransferase [K02563; EC 2.4.1.227]
* FGL85_00715: M15 family metallopeptidase [K07260; EC 3.4.17.14]
* FGL85_08050: M15 family metallopeptidase [K07260; EC 3.4.17.14]
